Organism: Frigoriglobus tundricola PL17, genome GCF_013128195.2 (Planctomycetota); 2 of 4 orthologous groups of one pathway present.

- SerA, Phosphoglycerate dehydrogenase (COG0111; EC 1.1.1.95): FTUN_RS02305 (WP_171469302.1, 539 aa), FTUN_RS32045 (WP_171474478.1, 335 aa), FTUN_RS35005 (WP_171474984.1, 329 aa)
- GlyA, Glycine/serine hydroxymethyltransferase (COG0112; EC 2.1.2.1): FTUN_RS33315 (WP_171474699.1, 432 aa)
Not found in this genome: SerC (COG1932), SerB (COG0560)

Pathway or system: Serine biosynthesis.
